Peterkaempfera podocarpi SMS 1(5)a

Carbohydrate-active enzymes of this genome, by CAZy family (locus or protein name [GenBank protein]).
Taxonomy ID: 3232308
Lineage: cellular organisms; Bacteria; Bacillati; Actinomycetota; Actinomycetes; Kitasatosporales; Streptomycetaceae; Peterkaempfera
Glycoside Hydrolases (GH) in 182 proteins; GlycosylTransferases (GT) in 52 proteins; Polysaccharide Lyases (PL) in 9 proteins; Carbohydrate Esterases (CE) in 17 proteins; Auxiliary Activitys (AA) in 1 proteins; Carbohydrate-Binding Modules (CBM) in 120 proteins

GH1 (5): AB0761_35670 [XHM95260.1]; AB0761_17985 [XHM92183.1]; AB0761_30345 [XHM94321.1]; AB0761_24435 [XHM93285.1]; AB0761_03055 [XHM95779.1]
GH2 (4): AB0761_07055 [XHM90283.1]; AB0761_36740 [XHM95447.1]; AB0761_04755 [XHM89875.1]; AB0761_30930 [XHM94423.1]
GH3 (8): AB0761_25195 [XHM93417.1]; AB0761_32300 [XHM94667.1]; AB0761_31025 [XHM94440.1]; AB0761_32135 [XHM94635.1]; AB0761_32755 [XHM94750.1]; AB0761_35460 [XHM95221.1]; AB0761_02245 [XHM89422.1]; AB0761_14785 [XHM95935.1]
GH3+CBM2 (1): AB0761_35405 (fragment) [XHM95215.1]
GH3+CBM92+CBM6 (1): AB0761_10080 [XHM90816.1]
GH4 (1): AB0761_25135 [XHM93406.1]
GH5 (5): AB0761_32685 [XHM94740.1]; AB0761_00470 [XHM89100.1]; AB0761_30020 [XHM94260.1]; AB0761_36775 [XHM95454.1]; AB0761_12005 [XHM91147.1]
GH5+CBM2 (3): AB0761_17190 [XHM92047.1]; AB0761_13980 [XHM91480.1]; AB0761_00985 [XHM95761.1]
GH5+CBM46 (1): AB0761_01225 [XHM89238.1]
GH6 (4): AB0761_24055 [XHM93220.1]; AB0761_04410 [XHM89814.1]; AB0761_07025 [XHM90278.1]; AB0761_04415 [XHM89815.1]
GH6+CBM2 (1): AB0761_31170 [XHM94466.1]
GH9+CBM3+CBM2 (1): AB0761_11785 [XHM91108.1]
GH10 (1): AB0761_21065 [XHM92706.1]
GH10+CBM2 (1): AB0761_25235 [XHM93423.1]
GH10+CBM2+CBM22 (1): AB0761_24980 [XHM93381.1]
GH11+CBM2 (5): AB0761_33300 [XHM94851.1]; AB0761_01310 [XHM89252.1]; AB0761_27475 [XHM93803.1]; AB0761_37295 [XHM95541.1]; AB0761_06180 [XHM90132.1]
GH12 (1): AB0761_20455 [XHM92597.1]
GH12+CBM2 (1): AB0761_22865 [XHM93016.1]
GH13 (8): AB0761_05345 [XHM89980.1]; AB0761_09880 [XHM90780.1]; AB0761_31005 [XHM94436.1]; AB0761_14045 (TreS) [XHM91492.1]; AB0761_37270 [XHM96224.1]; AB0761_33040 [XHM94803.1]; AB0761_29440 (TreY) [XHM94157.1]; AB0761_14040 [XHM95925.1]
GH13+CBM20 (1): AB0761_27815 [XHM96106.1]
GH13+CBM41+CBM41+CBM48+GH13 (1): AB0761_27800 (PulA) [XHM93861.1]
GH15 (4): AB0761_06790 [XHM90237.1]; AB0761_33005 [XHM94797.1]; AB0761_10470 [XHM95871.1]; AB0761_33140 [XHM94822.1]
GH16+CBM13 (2): AB0761_01015 [XHM89200.1]; AB0761_07250 [XHM90317.1]
GH16+CBM32 (1): AB0761_00965 [XHM89191.1]
GH16+CBM6 (1): AB0761_23220 [XHM96057.1]
GH16+GH158+CBM32 (1): AB0761_17975 (fragment) [XHM95988.1]
GH18 (1): AB0761_12070 [XHM91156.1]
GH18+CBM13 (1): AB0761_06855 [XHM90250.1]
GH18+CBM16 (1): AB0761_36470 [XHM95400.1]
GH18+CBM5 (1): AB0761_23200 [XHM93072.1]
GH18+CBM5+CBM5 (2): AB0761_23195 [XHM93071.1]; AB0761_24280 [XHM93258.1]
GH20 (5): AB0761_23705 [XHM93157.1]; AB0761_01600 [XHM89303.1]; AB0761_04390 [XHM95792.1]; AB0761_04760 [XHM89876.1]; AB0761_10335 [XHM90859.1]
GH23 (2): AB0761_20660 [XHM92630.1]; AB0761_10370 (fragment) [XHM95869.1]
GH25 (1): AB0761_09240 [XHM90665.1]
GH26 (1): AB0761_36045 [XHM95324.1]
GH27 (1): AB0761_36105 [XHM95336.1]
GH27+CBM13 (1): AB0761_33165 [XHM94827.1]
GH27+CBM35 (2): AB0761_33015 [XHM94799.1]; AB0761_36610 [XHM95425.1]
GH27+CBM51 (1): AB0761_07820 [XHM90421.1]
GH28 (3): AB0761_36780 [XHM95455.1]; AB0761_02290 [XHM89430.1]; AB0761_02175 [XHM89409.1]
GH28+CBMnc+CBM13+CBM13 (1): AB0761_04340 [XHM89803.1]
GH29 (1): AB0761_33920 [XHM94959.1]
GH29+CBM32 (1): AB0761_03250 [XHM89611.1]
GH30 (2): AB0761_32775 (fragment) [XHM94754.1]; AB0761_32765 [XHM94752.1]
GH30+CBM13 (1): AB0761_31180 [XHM94468.1]
GH30+CBM6 (1): AB0761_32770 (fragment) [XHM94753.1]
GH31 (1): AB0761_03060 (YicI) [XHM89574.1]
GH33 (1): AB0761_27090 [XHM96101.1]
GH35 (3): AB0761_19065 [XHM96004.1]; AB0761_33890 [XHM94954.1]; AB0761_07815 [XHM90420.1]
GH36 (4): AB0761_03245 [XHM89610.1]; AB0761_36635 [XHM95428.1]; AB0761_36125 [XHM95339.1]; AB0761_32075 [XHM94623.1]
GH38 (1): AB0761_02645 [XHM89497.1]
GH39 (1): AB0761_06300 [XHM90152.1]
GH42 (3): AB0761_10050 [XHM90810.1]; AB0761_11395 [XHM91045.1]; AB0761_06285 (fragment) [XHM95811.1]
GH43 (1): AB0761_26015 [XHM96088.1]
GH43+CBM13 (1): AB0761_34470 [XHM95054.1]
GH43+CBM91 (4): AB0761_33510 [XHM94885.1]; AB0761_04425 [XHM89817.1]; AB0761_36730 [XHM95445.1]; AB0761_05885 [XHM90076.1]
GH44+CBM2 (1): AB0761_17090 [XHM92029.1]
GH46 (1): AB0761_07375 [XHM90339.1]
GH47 (1): AB0761_31830 [XHM94578.1]
GH50 (2): AB0761_36770 [XHM95453.1]; AB0761_36765 [XHM95452.1]
GH51 (2): AB0761_26010 [XHM93553.1]; AB0761_09000 (fragment) [XHM90628.1]
GH51+CBM2 (1): AB0761_09005 (fragment) [XHM90629.1]
GH54+CBM13+CBM13 (1): AB0761_01575 [XHM89298.1]
GH54+CBM42 (1): AB0761_33205 [XHM94835.1]
GH55 (1): AB0761_33315 [XHM94853.1]
GH64+CBM6 (1): AB0761_03260 [XHM89613.1]
GH65 (2): AB0761_09750 [XHM90755.1]; AB0761_04660 [XHM89860.1]
GH67 (1): AB0761_06280 [XHM90150.1]
GH77 (1): AB0761_25175 (MalQ) [XHM93413.1]
GH79 (1): AB0761_32295 [XHM94666.1]
GH84+CBM32 (1): AB0761_25170 [XHM93412.1]
GH85 (1): AB0761_00810 [XHM89164.1]
GH87 (1): AB0761_09990 [XHM90800.1]
GH87+CBM32+CBM32 (1): AB0761_30965 [XHM94428.1]
GH87+CBM6+CBM32 (1): AB0761_35260 [XHM95189.1]
GH92 (1): AB0761_09440 [XHM90700.1]
GH95 (3): AB0761_08820 [XHM90594.1]; AB0761_36605 [XHM95424.1]; AB0761_10330 [XHM90858.1]
GH115 (1): AB0761_29920 [XHM94241.1]
GH127 (1): AB0761_34065 [XHM94985.1]
GH136 (1): AB0761_33930 [XHM94961.1]
GH141 (1): AB0761_36065 [XHM95328.1]
GH142 (1): AB0761_36690 [XHM95438.1]
GH154 (2): AB0761_36530 [XHM95411.1]; AB0761_06645 [XHM90210.1]
GH171 (1): AB0761_02240 [XHM89421.1]
GH178 (1): AB0761_27355 [XHM93780.1]
GH184 (1): AB0761_15335 [XHM91719.1]
GH195+CBM32 (1): AB0761_00555 [XHM89117.1]
GHnc (3): AB0761_34375 [XHM95037.1]; AB0761_09970 [XHM90796.1]; AB0761_08600 (fragment) [XHM95845.1]
GHnc+CBM50 (3): AB0761_10375 [XHM90864.1]; AB0761_15970 [XHM91827.1]; AB0761_19735 [XHM92477.1]
GT1 (2): AB0761_34495 (fragment) [XHM95059.1]; AB0761_34500 (fragment) [XHM95060.1]
GT2 (12): AB0761_30610 [XHM94365.1]; AB0761_22750 [XHM92999.1]; AB0761_21690 [XHM92811.1]; AB0761_19270 [XHM92399.1]; AB0761_21630 [XHM92799.1]; AB0761_31360 [XHM94501.1]; AB0761_24065 [XHM93222.1]; AB0761_21620 [XHM92797.1]; AB0761_29575 [XHM94179.1]; AB0761_23245 [XHM93080.1]; AB0761_07495 [XHM90362.1]; AB0761_21725 [XHM92816.1]
GT4 (21): AB0761_08005 [XHM90456.1]; AB0761_21635 [XHM92800.1]; AB0761_31515 [XHM94529.1]; AB0761_12965 [XHM91312.1]; AB0761_20950 (MshA) [XHM92685.1]; AB0761_31355 [XHM94500.1]; AB0761_15130 [XHM91683.1]; AB0761_27345 [XHM96103.1]; AB0761_10475 [XHM90882.1]; AB0761_08905 (GlgA) [XHM95849.1]; AB0761_31320 [XHM94493.1]; AB0761_12960 [XHM91311.1]; AB0761_12925 [XHM91304.1]; AB0761_31520 [XHM94530.1]; AB0761_28615 [XHM94013.1]; AB0761_29585 (fragment) [XHM94181.1]; AB0761_31330 [XHM94495.1]; AB0761_21665 [XHM92806.1]; AB0761_12945 [XHM91308.1]; AB0761_35805 [XHM96205.1]; AB0761_31335 [XHM94496.1]
GT20 (1): AB0761_21210 [XHM92730.1]
GT28 (3): AB0761_07225 [XHM90312.1]; AB0761_28940 (MurG) [XHM94070.1]; AB0761_32180 [XHM94643.1]
GT35 (1): AB0761_14035 (GlgP) [XHM91491.1]
GT39 (1): AB0761_05605 [XHM95804.1]
GT51 (3): AB0761_19670 [XHM92466.1]; AB0761_23965 [XHM93204.1]; AB0761_18395 [XHM92250.1]
GT81 (1): AB0761_21215 [XHM92731.1]
GT87 (2): AB0761_23790 [XHM93172.1]; AB0761_00355 [XHM89081.1]
GT119 (3): AB0761_16325 [XHM91889.1]; AB0761_28935 (FtsW) [XHM94069.1]; AB0761_25390 (RodA) [XHM93448.1]
GTnc (2): AB0761_30485 [XHM94344.1]; AB0761_23310 [XHM93092.1]
PL1 (1): AB0761_30595 [XHM94362.1]
PL4 (2): AB0761_36685 [XHM95437.1]; AB0761_02130 [XHM89402.1]
PL8 (1): AB0761_32440 [XHM94693.1]
PL9+CBM2 (1): AB0761_10090 [XHM90818.1]
PL33 (1): AB0761_36535 [XHM95412.1]
CE1 (1): AB0761_17310 [XHM92070.1]
CE1+CBM2 (1): AB0761_25270 [XHM93430.1]
CE3+CBM2 (1): AB0761_17000 [XHM92013.1]
CE4 (6): AB0761_03200 [XHM89601.1]; AB0761_20345 [XHM92575.1]; AB0761_25255 [XHM93427.1]; AB0761_32545 [XHM94714.1]; AB0761_32175 [XHM94642.1]; AB0761_05660 [XHM90037.1]
CE4+CBM2 (1): AB0761_33305 [XHM96176.1]
CE7 (2): AB0761_30015 [XHM94259.1]; AB0761_06325 [XHM90156.1]
CE9 (1): AB0761_21175 (NagA) [XHM96027.1]
CE14 (3): AB0761_03485 [XHM89654.1]; AB0761_37695 [XHM95614.1]; AB0761_15405 (MshB) [XHM91732.1]
CE15 (1): AB0761_01510 (fragment) [XHM89287.1]
AA10+CBM2 (1): AB0761_32570 [XHM96167.1]
CBM2 (4): AB0761_12010 (fragment) [XHM95896.1]; AB0761_01515 [XHM89288.1]; AB0761_09370 [XHM90688.1]; AB0761_09905 [XHM90785.1]
CBM2+GH18 (3): AB0761_23785 [XHM93171.1]; AB0761_37565 [XHM95591.1]; AB0761_31620 [XHM94547.1]
CBM2+GH5 (1): AB0761_15545 [XHM91755.1]
CBM2+GH51+CBM2 (1): AB0761_18580 [XHM92280.1]
CBM2+PL11 (1): AB0761_32085 [XHM94625.1]
CBM2+PL31 (1): AB0761_06555 [XHM90196.1]
CBM3+GHnc (1): AB0761_01595 [XHM89302.1]
CBM5+CBM12+GH19 (1): AB0761_34755 [XHM96195.1]
CBM5+CBM5 (1): AB0761_21875 [XHM92841.1]
CBM6 (1): AB0761_15850 [XHM91806.1]
CBM13 (7): AB0761_26245 [XHM93591.1]; AB0761_32915 [XHM94780.1]; AB0761_26260 [XHM96092.1]; AB0761_36335 [XHM95374.1]; AB0761_36485 [XHM95402.1]; AB0761_34070 [XHM94986.1]; AB0761_22445 [XHM92943.1]
CBM13+GH55 (1): AB0761_07430 [XHM95830.1]
CBM13+GH62 (1): AB0761_04400 [XHM89813.1]
CBM13+PL1 (1): AB0761_32640 [XHM94731.1]
CBM16+GH18 (3): AB0761_04905 [XHM89903.1]; AB0761_14495 [XHM91576.1]; AB0761_15720 [XHM91784.1]
CBM20 (1): AB0761_28235 (fragment) [XHM93942.1]
CBM25+CBM25+GH13 (1): AB0761_10950 [XHM90968.1]
CBM32 (4): AB0761_17970 (fragment) [XHM92182.1]; AB0761_26875 [XHM93693.1]; AB0761_17965 (fragment) [XHM95987.1]; AB0761_02570 [XHM89483.1]
CBM32+CBM32+CBM32+GH16 (1): AB0761_06895 [XHM90257.1]
CBM32+CBM32+GH55 (1): AB0761_18010 [XHM95990.1]
CBM32+CBM32+GH64 (1): AB0761_02615 [XHM89492.1]
CBM32+CBM32+GH87 (1): AB0761_30970 [XHM94429.1]
CBM35 (1): AB0761_21170 [XHM92723.1]
CBM35+CBM35+CBM35+GH87 (1): AB0761_05320 [XHM89977.1]
CBM35+CBM35+GH31 (1): AB0761_00770 [XHM95757.1]
CBM35+GH31 (1): AB0761_10340 [XHM90860.1]
CBM48+GH13 (3): AB0761_14010 (GlgX) [XHM91486.1]; AB0761_29445 (GlgX) [XHM94158.1]; AB0761_14055 (GlgB) [XHM91494.1]
CBM50+CBM50 (2): AB0761_07050 [XHM90282.1]; AB0761_30285 [XHM94310.1]
CBM51 (1): AB0761_07810 [XHM90419.1]
CBM61+GH53 (1): AB0761_11390 [XHM91044.1]
CBM84 (1): AB0761_26545 [XHM93637.1]
CBM91 (1): AB0761_25225 [XHM93421.1]
CBM92 (1): AB0761_01790 (fragment) [XHM89338.1]
CBMnc (3): AB0761_30180 [XHM94290.1]; AB0761_04560 [XHM89840.1]; AB0761_02795 [XHM89525.1]